Organism: Rarobacter faecitabidus. Proteins placed by automatic annotation (unreviewed entries).

Member: thymidylate synthase (EC 2.1.1.45). Genes: thyA (FB461_1170, A0A542ZWD4)
  dUMP + (6R)-5,10-methylene-5,6,7,8-tetrahydrofolate = 7,8-dihydrofolate + dTMP [RHEA:12104]

Pathway: dTTP biosynthesis (pyrimidine metabolism) in Rarobacter faecitabidus.
